CEP128: predicted functional interactions
Reactome functional interaction network. Organism: Homo sapiens.

- CEP128 has a predicted functional interaction (classifier score) with NIN (0.88).